Protein biosynthesis > ribosome biogenesis > large ribosomal subunit (LSU) > LSU proteome > component uL14
Beta vulgaris subsp. vulgaris, MapMan bin assignment (MapMan store resource 534)

Identifier: 17.1.2.1.14
Parent bin: Protein biosynthesis > ribosome biogenesis > large ribosomal subunit (LSU) > LSU proteome

Genes assigned to this bin (2):
- bv3_048310_gdqt
- bv7_166770_odtk
